Sulfur relay system - Methylobacterium mesophilicum
KEGG pathway mmes04122
Organism: Methylobacterium mesophilicum (Prokaryotes > Bacteria > Alphaproteobacteria > Methylobacterium)
Projected from a reference pathway through KEGG orthologs, so not all of it need apply to this organism.
Only part of this genome's gene assignments is listed here.
Class: Genetic Information Processing > Folding, sorting and degradation

[Interactions and regulation (reference wiring, genes placed by orthology)]
  moaD binds moeB.
  moaD activates MMSR116_20420 [MOCS2B].

[Genes]
  mnmA (MMSR116_03470): tRNA-uridine 2-sulfurtransferase [K00566; EC 2.8.1.13]
  sseA (MMSR116_25830): thiosulfate/3-mercaptopyruvate sulfurtransferase [K01011; EC 2.8.1.1, 2.8.1.2]
  thiS (MMSR116_28015): sulfur carrier protein [K03154]
  MMSR116_20420: molybdenum cofactor biosynthesis protein MoaE [K03635; EC 2.8.1.12]
  moaD (MMSR116_12660): sulfur-carrier protein [K03636]
  moaC (MMSR116_15390): cyclic pyranopterin monophosphate synthase [K03637; EC 4.6.1.17]
  moaB (MMSR116_21245): molybdopterin adenylyltransferase [K03638; EC 2.7.7.75]
  moaA (MMSR116_10210): GTP 3',8-cyclase [K03639; EC 4.1.99.22]
  MMSR116_12740: sulfurtransferase TusA family protein [K04085; EC 2.8.1.-]
  moeB (MMSR116_15090): molybdopterin-synthase adenylyltransferase [K21029; EC 2.7.7.80]
